Organism: Xanthomonas hortorum pv. vitians. Proteins placed by automatic annotation (unreviewed entries).

Sub-pathway: protoheme from protoporphyrin-IX
Step 1 of 1: protoporphyrin ferrochelatase (EC 4.98.1.1); coproporphyrin ferrochelatase (EC 4.99.1.9). Genes: hemH (CFBP498_09070, A0A6V7C399)
  heme b + 2 H(+) = protoporphyrin IX + Fe(2+) [RHEA:22584]
  Fe-coproporphyrin III + 2 H(+) = coproporphyrin III + Fe(2+) [RHEA:49572]

Not placed at a step:
Other members. Genes: CFBP498_04990 (A0A6V7BQ85)

Pathway: protoheme biosynthesis (porphyrin-containing compound metabolism) in Xanthomonas hortorum pv. vitians.
